Glycolysis in Flagellimonas flava

Class: Carbohydrate degradation. Proteins placed by automatic annotation (unreviewed entries).

Sub-pathway: D-glyceraldehyde 3-phosphate and glycerone phosphate from D-glucose
Step 2 of 4: glucose-6-phosphate isomerase (EC 5.3.1.9). Genes: pgi (SAMN04488116_1654, A0A1M5KLI3)
  alpha-D-glucose 6-phosphate = beta-D-fructose 6-phosphate [RHEA:11816]
Step 3 of 4: 6-phosphofructokinase (EC 2.7.1.11). Genes: pfkA (SAMN04488116_3535, A0A1M5Q6Q5)
  beta-D-fructose 6-phosphate + ATP = beta-D-fructose 1,6-bisphosphate + ADP + H(+) [RHEA:16109]
Step 3 of 4: 6-phosphofructokinase (EC 2.7.1.11); diphosphate--fructose-6-phosphate 1-phosphotransferase (EC 2.7.1.90). Genes: pfkA (SAMN04488116_2067, A0A1M5LSG7)
  beta-D-fructose 6-phosphate + ATP = beta-D-fructose 1,6-bisphosphate + ADP + H(+) [RHEA:16109]
  beta-D-fructose 6-phosphate + diphosphate = beta-D-fructose 1,6-bisphosphate + phosphate + H(+) [RHEA:13613]
Step 4 of 4: fructose-bisphosphate aldolase (EC 4.1.2.13). Genes: SAMN04488116_2742 (A0A1M5N9T6)
  beta-D-fructose 1,6-bisphosphate = D-glyceraldehyde 3-phosphate + dihydroxyacetone phosphate [RHEA:14729]

Sub-pathway: D-glyceraldehyde 3-phosphate from glycerone phosphate
Step 1 of 1: triose-phosphate isomerase (EC 5.3.1.1). Genes: tpiA (SAMN04488116_0020, A0A1M5HJU7)
  D-glyceraldehyde 3-phosphate = dihydroxyacetone phosphate [RHEA:18585]

Sub-pathway: pyruvate from D-glyceraldehyde 3-phosphate
Step 2 of 5: phosphoglycerate kinase (EC 2.7.2.3). Genes: pgk (SAMN04488116_1887, A0A1M5L161)
  (2R)-3-phosphoglycerate + ATP = (2R)-3-phospho-glyceroyl phosphate + ADP [RHEA:14801]
Step 3 of 5: phosphoglycerate mutase (2,3-diphosphoglycerate-dependent) (EC 5.4.2.11); phosphoglycerate mutase (2,3-diphosphoglycerate-independent) (EC 5.4.2.12). Genes: gpmI (SAMN04488116_2773, A0A1M5NCU7)
  (2R)-2-phosphoglycerate = (2R)-3-phosphoglycerate [RHEA:15901]
Step 4 of 5: phosphopyruvate hydratase (EC 4.2.1.11). Genes: eno (SAMN04488116_2946, A0A1M5NRY2)
  (2R)-2-phosphoglycerate = phosphoenolpyruvate + H2O [RHEA:10164]
Step 5 of 5: pyruvate kinase (EC 2.7.1.40). Genes: SAMN04488116_1736 (A0A1M5KRN3)
  pyruvate + ATP = phosphoenolpyruvate + ADP + H(+) [RHEA:18157]

Not placed at a step:
Other members. Genes: SAMN04488116_1427 (A0A1M5K7N3)
